Fatty acid beta-oxidation in Pseudomonas thivervalensis

Class: Lipid metabolism. Proteins placed by automatic annotation (unreviewed entries).

Member: enoyl-CoA hydratase (EC 4.2.1.17); 3-hydroxyacyl-CoA dehydrogenase (EC 1.1.1.35); 3-hydroxybutyryl-CoA epimerase (EC 5.1.2.3); Delta(3)-Delta(2)-enoyl-CoA isomerase (EC 5.3.3.8). Genes: fadB (CEQ51_10405, A0A176NG79)
  a (3S)-3-hydroxyacyl-CoA = a (2E)-enoyl-CoA + H2O [RHEA:16105]
  a (3S)-3-hydroxyacyl-CoA + NAD(+) = a 3-oxoacyl-CoA + NADH + H(+) [RHEA:22432]
  a 4-saturated-(3S)-3-hydroxyacyl-CoA = a (3E)-enoyl-CoA + H2O [RHEA:20724]
  (3S)-3-hydroxybutanoyl-CoA = (3R)-3-hydroxybutanoyl-CoA [RHEA:21760]
  a (3E)-enoyl-CoA = a 4-saturated (2E)-enoyl-CoA [RHEA:45228]
  a (3Z)-enoyl-CoA = a 4-saturated (2E)-enoyl-CoA [RHEA:45900]
Member: long-chain-acyl-CoA dehydrogenase (EC 1.3.8.8); medium-chain acyl-CoA dehydrogenase (EC 1.3.8.7). Genes: fadE (CEQ51_20225, A0A176NSP7)
  a long-chain 2,3-saturated fatty acyl-CoA + oxidized [electron-transfer flavoprotein] + H(+) = a long-chain (2E)-enoyl-CoA + reduced [electron-transfer flavoprotein] [RHEA:17721]
  a medium-chain 2,3-saturated fatty acyl-CoA + oxidized [electron-transfer flavoprotein] + H(+) = a medium-chain (2E)-enoyl-CoA + reduced [electron-transfer flavoprotein] [RHEA:14477]
Member: acetyl-CoA C-acyltransferase (EC 2.3.1.16). Genes: fadA (CEQ51_10400, A0A176NG71)
  an acyl-CoA + acetyl-CoA = a 3-oxoacyl-CoA + CoA [RHEA:21564]
Member: 3-hydroxyacyl-CoA dehydrogenase (EC 1.1.1.35). Genes: CEQ51_19845 (A0A2Z4ZF09)
  a (3S)-3-hydroxyacyl-CoA + NAD(+) = a 3-oxoacyl-CoA + NADH + H(+) [RHEA:22432]
Other members. Genes: CEQ51_05070 (A0A2Z4ZMX4)
